MapMan bin: Protein biosynthesis > mRNA quality control > Exon Junction complex (EJC) > peripheral components > component PYM
Species: Carpinus fangiana
Database: MapMan bin assignment (PLAZA 5.0)
Identifier: 17.3.1.2.3
Parent bin: Protein biosynthesis > mRNA quality control > Exon Junction complex (EJC) > peripheral components

Genes assigned to this bin (1):
- Cfa005544
